LHFPL7
Organism: Homo sapiens
Evidence: text mining, prediction, high-throughput screens or automatic expansion of pathway diagrams; not curated as such by hand
Identifier: Q6ICI0
Protein name: LHFPL tetraspan subfamily member 7 protein

Text-mined or predicted regulation:
- Transcription factors without a cited paper, each regulates transcription of LHFPL7: CEBPA, CTCF, E2F1, EGR1, ETS1, FOXA1, FOXP1, GATA2, GATA3, HNF4A, SOX2, STAT1 [PAZAR, DoRothEA confidence D]; TFAP2C [HOCOMOCO, PAZAR, DoRothEA confidence C]

Intercellular roles and location: cell surface, plasma membrane transmembrane, transmembrane